RNA biosynthesis > RNA polymerase II-dependent transcription > transcription co-activation > MEDIATOR complex > middle module > component MED7
Avicennia marina, MapMan bin assignment (PLAZA 5.0)

Identifier: 15.3.4.4.2.2
Parent bin: RNA biosynthesis > RNA polymerase II-dependent transcription > transcription co-activation > MEDIATOR complex > middle module

Genes assigned to this bin (1):
- MSTRG.10496
